Chemokine signaling (part 2 of 2)
Bos taurus pathway, WikiPathways WP3929
This pathway was inferred from Mus musculus pathway "Chemokine signaling pathway", WP2292 revision 89521, with a 91.0% conversion rate.
Classified as: chemokine mediated signaling pathway

- LYN: Original kegg element: gene;7;mmu:12988 mmu:14191 mmu:15162 mmu:17096 mmu:666513
- PRKACB: Original kegg element: gene;40;mmu:18747 mmu:18749 mmu:19108
- ADCY5: Original kegg element: gene;30;mmu:104110 mmu:104111 mmu:11512 mmu:11513 mmu:11514 mmu:11515 mmu:210044 mmu:224129 mmu:432530
- CCR3: Original kegg element: gene;1;mmu:12145 mmu:12458 mmu:12765 mmu:12766 mmu:12767 mmu:12768 mmu:12769 mmu:12770 mmu:12771 mmu:12772 mmu:12773 mmu:12774 mmu:12775 mmu:12776 mmu:12777 mmu:13051 mmu:227288 mmu:23832 mmu:80901
- XCR1: Original kegg element: gene;1;mmu:12145 mmu:12458 mmu:12765 mmu:12766 mmu:12767 mmu:12768 mmu:12769 mmu:12770 mmu:12771 mmu:12772 mmu:12773 mmu:12774 mmu:12775 mmu:12776 mmu:12777 mmu:13051 mmu:227288 mmu:23832 mmu:80901
- PXN: Original kegg element: gene;8;mmu:19303
- Ubiquitin mediated proteolysis: Original kegg element: map;49;path:mmu04120
- SHC1: Original kegg element: gene;16;mmu:20416 mmu:20418 mmu:216148 mmu:271849
- CCR10: Original kegg element: gene;1;mmu:12145 mmu:12458 mmu:12765 mmu:12766 mmu:12767 mmu:12768 mmu:12769 mmu:12770 mmu:12771 mmu:12772 mmu:12773 mmu:12774 mmu:12775 mmu:12776 mmu:12777 mmu:13051 mmu:227288 mmu:23832 mmu:80901
- GNG11: Original kegg element: gene;18;mmu:100042311 mmu:100043318 mmu:100043507 mmu:100503710 mmu:14688 mmu:14693 mmu:14695 mmu:14696 mmu:14697 mmu:14699 mmu:14700 mmu:14701 mmu:14702 mmu:14704 mmu:14706 mmu:14707 mmu:14708 mmu:14709 mmu:14710 mmu:436049 mmu:64337 mmu:66066
- PF4: Original kegg element: gene;2;mmu:100039053 mmu:100039863 mmu:100504977 mmu:14825 mmu:15945 mmu:16963 mmu:17329 mmu:18829 mmu:20290 mmu:20292 mmu:20293 mmu:20295 mmu:20296 mmu:20297 mmu:20299 mmu:20300 mmu:20301 mmu:20302 mmu:20303 mmu:20304 mmu:20305 mmu:20306 mmu:20307 mmu:20308 mmu:20309 mmu:20310 mmu:20311 mmu:20312 mmu:20315 mmu:24047 mmu:541307 mmu:55985 mmu:56066 mmu:56221 mmu:56744 mmu:56838 mmu:57266 mmu:57349 mmu:65956 mmu:66102
- Gm12844: Original kegg element: gene;9;mmu:11848 mmu:433749
- JAK3: Original kegg element: gene;3;mmu:16452 mmu:16453
- PAK1: Original kegg element: gene;42;mmu:18479
- WASL: Original kegg element: gene;33;mmu:22376 mmu:73178
- CXCL5: Original kegg element: gene;2;mmu:100039053 mmu:100039863 mmu:100504977 mmu:14825 mmu:15945 mmu:16963 mmu:17329 mmu:18829 mmu:20290 mmu:20292 mmu:20293 mmu:20295 mmu:20296 mmu:20297 mmu:20299 mmu:20300 mmu:20301 mmu:20302 mmu:20303 mmu:20304 mmu:20305 mmu:20306 mmu:20307 mmu:20308 mmu:20309 mmu:20310 mmu:20311 mmu:20312 mmu:20315 mmu:24047 mmu:541307 mmu:55985 mmu:56066 mmu:56221 mmu:56744 mmu:56838 mmu:57266 mmu:57349 mmu:65956 mmu:66102
- BCAR1: Original kegg element: gene;20;mmu:12927
- GNG2: Original kegg element: gene;18;mmu:100042311 mmu:100043318 mmu:100043507 mmu:100503710 mmu:14688 mmu:14693 mmu:14695 mmu:14696 mmu:14697 mmu:14699 mmu:14700 mmu:14701 mmu:14702 mmu:14704 mmu:14706 mmu:14707 mmu:14708 mmu:14709 mmu:14710 mmu:436049 mmu:64337 mmu:66066
- RASGRP2: Original kegg element: gene;31;mmu:19395
- STAT1: Original kegg element: gene;43;mmu:20846 mmu:20847 mmu:20848 mmu:20851
- SHC3: Original kegg element: gene;16;mmu:20416 mmu:20418 mmu:216148 mmu:271849
- PIK3CB: Original kegg element: gene;10;mmu:18706 mmu:18707 mmu:18708 mmu:18709 mmu:18710 mmu:30955 mmu:320207 mmu:74769
- CCL1: Original kegg element: gene;2;mmu:100039053 mmu:100039863 mmu:100504977 mmu:14825 mmu:15945 mmu:16963 mmu:17329 mmu:18829 mmu:20290 mmu:20292 mmu:20293 mmu:20295 mmu:20296 mmu:20297 mmu:20299 mmu:20300 mmu:20301 mmu:20302 mmu:20303 mmu:20304 mmu:20305 mmu:20306 mmu:20307 mmu:20308 mmu:20309 mmu:20310 mmu:20311 mmu:20312 mmu:20315 mmu:24047 mmu:541307 mmu:55985 mmu:56066 mmu:56221 mmu:56744 mmu:56838 mmu:57266 mmu:57349 mmu:65956 mmu:66102
- PIK3CD: Original kegg element: gene;10;mmu:18706 mmu:18707 mmu:18708 mmu:18709 mmu:18710 mmu:30955 mmu:320207 mmu:74769
- CCR7: Original kegg element: gene;1;mmu:12145 mmu:12458 mmu:12765 mmu:12766 mmu:12767 mmu:12768 mmu:12769 mmu:12770 mmu:12771 mmu:12772 mmu:12773 mmu:12774 mmu:12775 mmu:12776 mmu:12777 mmu:13051 mmu:227288 mmu:23832 mmu:80901
- Leukocyte transendothelial migration: Original kegg element: map;15;path:mmu04670
- GSK3A: Original kegg element: gene;60;mmu:56637 mmu:606496
- GRK2: Original kegg element: gene;23;mmu:110355 mmu:14772 mmu:14773 mmu:24013 mmu:26385
- VAV1: Original kegg element: gene;27;mmu:22324 mmu:22325 mmu:57257
- STAT2: Original kegg element: gene;43;mmu:20846 mmu:20847 mmu:20848 mmu:20851
- CCL11: Original kegg element: gene;2;mmu:100039053 mmu:100039863 mmu:100504977 mmu:14825 mmu:15945 mmu:16963 mmu:17329 mmu:18829 mmu:20290 mmu:20292 mmu:20293 mmu:20295 mmu:20296 mmu:20297 mmu:20299 mmu:20300 mmu:20301 mmu:20302 mmu:20303 mmu:20304 mmu:20305 mmu:20306 mmu:20307 mmu:20308 mmu:20309 mmu:20310 mmu:20311 mmu:20312 mmu:20315 mmu:24047 mmu:541307 mmu:55985 mmu:56066 mmu:56221 mmu:56744 mmu:56838 mmu:57266 mmu:57349 mmu:65956 mmu:66102
- GRK6: Original kegg element: gene;23;mmu:110355 mmu:14772 mmu:14773 mmu:24013 mmu:26385
- PLCB3: Original kegg element: gene;11;mmu:18795 mmu:18796 mmu:18797 mmu:18798
- CXCL9: Original kegg element: gene;2;mmu:100039053 mmu:100039863 mmu:100504977 mmu:14825 mmu:15945 mmu:16963 mmu:17329 mmu:18829 mmu:20290 mmu:20292 mmu:20293 mmu:20295 mmu:20296 mmu:20297 mmu:20299 mmu:20300 mmu:20301 mmu:20302 mmu:20303 mmu:20304 mmu:20305 mmu:20306 mmu:20307 mmu:20308 mmu:20309 mmu:20310 mmu:20311 mmu:20312 mmu:20315 mmu:24047 mmu:541307 mmu:55985 mmu:56066 mmu:56221 mmu:56744 mmu:56838 mmu:57266 mmu:57349 mmu:65956 mmu:66102
- SHC2: Original kegg element: gene;16;mmu:20416 mmu:20418 mmu:216148 mmu:271849
- PIK3R5: Original kegg element: gene;10;mmu:18706 mmu:18707 mmu:18708 mmu:18709 mmu:18710 mmu:30955 mmu:320207 mmu:74769
- CXCR6: Original kegg element: gene;1;mmu:12145 mmu:12458 mmu:12765 mmu:12766 mmu:12767 mmu:12768 mmu:12769 mmu:12770 mmu:12771 mmu:12772 mmu:12773 mmu:12774 mmu:12775 mmu:12776 mmu:12777 mmu:13051 mmu:227288 mmu:23832 mmu:80901
- CXCL14: Original kegg element: gene;2;mmu:100039053 mmu:100039863 mmu:100504977 mmu:14825 mmu:15945 mmu:16963 mmu:17329 mmu:18829 mmu:20290 mmu:20292 mmu:20293 mmu:20295 mmu:20296 mmu:20297 mmu:20299 mmu:20300 mmu:20301 mmu:20302 mmu:20303 mmu:20304 mmu:20305 mmu:20306 mmu:20307 mmu:20308 mmu:20309 mmu:20310 mmu:20311 mmu:20312 mmu:20315 mmu:24047 mmu:541307 mmu:55985 mmu:56066 mmu:56221 mmu:56744 mmu:56838 mmu:57266 mmu:57349 mmu:65956 mmu:66102
- Ccl8: Original kegg element: gene;2;mmu:100039053 mmu:100039863 mmu:100504977 mmu:14825 mmu:15945 mmu:16963 mmu:17329 mmu:18829 mmu:20290 mmu:20292 mmu:20293 mmu:20295 mmu:20296 mmu:20297 mmu:20299 mmu:20300 mmu:20301 mmu:20302 mmu:20303 mmu:20304 mmu:20305 mmu:20306 mmu:20307 mmu:20308 mmu:20309 mmu:20310 mmu:20311 mmu:20312 mmu:20315 mmu:24047 mmu:541307 mmu:55985 mmu:56066 mmu:56221 mmu:56744 mmu:56838 mmu:57266 mmu:57349 mmu:65956 mmu:66102
- GNAI3: Original kegg element: gene;17;mmu:14677 mmu:14678 mmu:14679
- STAT5B: Original kegg element: gene;43;mmu:20846 mmu:20847 mmu:20848 mmu:20851
- CCR4: Original kegg element: gene;1;mmu:12145 mmu:12458 mmu:12765 mmu:12766 mmu:12767 mmu:12768 mmu:12769 mmu:12770 mmu:12771 mmu:12772 mmu:12773 mmu:12774 mmu:12775 mmu:12776 mmu:12777 mmu:13051 mmu:227288 mmu:23832 mmu:80901
- SHC4: Original kegg element: gene;16;mmu:20416 mmu:20418 mmu:216148 mmu:271849
- GNG7: Original kegg element: gene;18;mmu:100042311 mmu:100043318 mmu:100043507 mmu:100503710 mmu:14688 mmu:14693 mmu:14695 mmu:14696 mmu:14697 mmu:14699 mmu:14700 mmu:14701 mmu:14702 mmu:14704 mmu:14706 mmu:14707 mmu:14708 mmu:14709 mmu:14710 mmu:436049 mmu:64337 mmu:66066
- CXCR4: Original kegg element: gene;1;mmu:12145 mmu:12458 mmu:12765 mmu:12766 mmu:12767 mmu:12768 mmu:12769 mmu:12770 mmu:12771 mmu:12772 mmu:12773 mmu:12774 mmu:12775 mmu:12776 mmu:12777 mmu:13051 mmu:227288 mmu:23832 mmu:80901
- GNB1: Original kegg element: gene;18;mmu:100042311 mmu:100043318 mmu:100043507 mmu:100503710 mmu:14688 mmu:14693 mmu:14695 mmu:14696 mmu:14697 mmu:14699 mmu:14700 mmu:14701 mmu:14702 mmu:14704 mmu:14706 mmu:14707 mmu:14708 mmu:14709 mmu:14710 mmu:436049 mmu:64337 mmu:66066
- MAPK1: Original kegg element: gene;44;mmu:26413 mmu:26417
- PRKCZ: Original kegg element: gene;52;mmu:18762
- Gm4356: Original kegg element: gene;18;mmu:100042311 mmu:100043318 mmu:100043507 mmu:100503710 mmu:14688 mmu:14693 mmu:14695 mmu:14696 mmu:14697 mmu:14699 mmu:14700 mmu:14701 mmu:14702 mmu:14704 mmu:14706 mmu:14707 mmu:14708 mmu:14709 mmu:14710 mmu:436049 mmu:64337 mmu:66066
- ITK: Original kegg element: gene;28;mmu:16428
- Regulation of actin cytoskeleton: Original kegg element: map;4;path:mmu04810
- GRB2: Original kegg element: gene;19;mmu:14784
- PIK3CA: Original kegg element: gene;10;mmu:18706 mmu:18707 mmu:18708 mmu:18709 mmu:18710 mmu:30955 mmu:320207 mmu:74769
- ROCK1: Original kegg element: gene;25;mmu:19877 mmu:19878
- PRKX (LOC505773): Original kegg element: gene;40;mmu:18747 mmu:18749 mmu:19108
- ROCK2: Original kegg element: gene;25;mmu:19877 mmu:19878
- CCL21: Original kegg element: gene;2;mmu:100039053 mmu:100039863 mmu:100504977 mmu:14825 mmu:15945 mmu:16963 mmu:17329 mmu:18829 mmu:20290 mmu:20292 mmu:20293 mmu:20295 mmu:20296 mmu:20297 mmu:20299 mmu:20300 mmu:20301 mmu:20302 mmu:20303 mmu:20304 mmu:20305 mmu:20306 mmu:20307 mmu:20308 mmu:20309 mmu:20310 mmu:20311 mmu:20312 mmu:20315 mmu:24047 mmu:541307 mmu:55985 mmu:56066 mmu:56221 mmu:56744 mmu:56838 mmu:57266 mmu:57349 mmu:65956 mmu:66102
- RELA: Original kegg element: gene;53;mmu:18033 mmu:19697
- SOS1: Original kegg element: gene;58;mmu:20662 mmu:20663
- CXCR3: Original kegg element: gene;1;mmu:12145 mmu:12458 mmu:12765 mmu:12766 mmu:12767 mmu:12768 mmu:12769 mmu:12770 mmu:12771 mmu:12772 mmu:12773 mmu:12774 mmu:12775 mmu:12776 mmu:12777 mmu:13051 mmu:227288 mmu:23832 mmu:80901
- GNG12: Original kegg element: gene;18;mmu:100042311 mmu:100043318 mmu:100043507 mmu:100503710 mmu:14688 mmu:14693 mmu:14695 mmu:14696 mmu:14697 mmu:14699 mmu:14700 mmu:14701 mmu:14702 mmu:14704 mmu:14706 mmu:14707 mmu:14708 mmu:14709 mmu:14710 mmu:436049 mmu:64337 mmu:66066
- guanine nucleotide-binding protein G(I)/G(S)/G(O) subunit gamma-12-like: Original kegg element: gene;18;mmu:100042311 mmu:100043318 mmu:100043507 mmu:100503710 mmu:14688 mmu:14693 mmu:14695 mmu:14696 mmu:14697 mmu:14699 mmu:14700 mmu:14701 mmu:14702 mmu:14704 mmu:14706 mmu:14707 mmu:14708 mmu:14709 mmu:14710 mmu:436049 mmu:64337 mmu:66066
- GNG8: Original kegg element: gene;18;mmu:100042311 mmu:100043318 mmu:100043507 mmu:100503710 mmu:14688 mmu:14693 mmu:14695 mmu:14696 mmu:14697 mmu:14699 mmu:14700 mmu:14701 mmu:14702 mmu:14704 mmu:14706 mmu:14707 mmu:14708 mmu:14709 mmu:14710 mmu:436049 mmu:64337 mmu:66066
- ADCY7: Original kegg element: gene;30;mmu:104110 mmu:104111 mmu:11512 mmu:11513 mmu:11514 mmu:11515 mmu:210044 mmu:224129 mmu:432530
- RAP1A: Original kegg element: gene;32;mmu:109905 mmu:215449
- KRAS: Original kegg element: gene;46;mmu:15461 mmu:16653 mmu:18176
- XCL1 (XCL2): Original kegg element: gene;2;mmu:100039053 mmu:100039863 mmu:100504977 mmu:14825 mmu:15945 mmu:16963 mmu:17329 mmu:18829 mmu:20290 mmu:20292 mmu:20293 mmu:20295 mmu:20296 mmu:20297 mmu:20299 mmu:20300 mmu:20301 mmu:20302 mmu:20303 mmu:20304 mmu:20305 mmu:20306 mmu:20307 mmu:20308 mmu:20309 mmu:20310 mmu:20311 mmu:20312 mmu:20315 mmu:24047 mmu:541307 mmu:55985 mmu:56066 mmu:56221 mmu:56744 mmu:56838 mmu:57266 mmu:57349 mmu:65956 mmu:66102
- SOS2 (L2HGDH): Original kegg element: gene;58;mmu:20662 mmu:20663
- PLCB2: Original kegg element: gene;11;mmu:18795 mmu:18796 mmu:18797 mmu:18798
- AKT2: Original kegg element: gene;45;mmu:11651 mmu:11652 mmu:23797
- CCR2: Original kegg element: gene;1;mmu:12145 mmu:12458 mmu:12765 mmu:12766 mmu:12767 mmu:12768 mmu:12769 mmu:12770 mmu:12771 mmu:12772 mmu:12773 mmu:12774 mmu:12775 mmu:12776 mmu:12777 mmu:13051 mmu:227288 mmu:23832 mmu:80901
- CXCL12: Original kegg element: gene;2;mmu:100039053 mmu:100039863 mmu:100504977 mmu:14825 mmu:15945 mmu:16963 mmu:17329 mmu:18829 mmu:20290 mmu:20292 mmu:20293 mmu:20295 mmu:20296 mmu:20297 mmu:20299 mmu:20300 mmu:20301 mmu:20302 mmu:20303 mmu:20304 mmu:20305 mmu:20306 mmu:20307 mmu:20308 mmu:20309 mmu:20310 mmu:20311 mmu:20312 mmu:20315 mmu:24047 mmu:541307 mmu:55985 mmu:56066 mmu:56221 mmu:56744 mmu:56838 mmu:57266 mmu:57349 mmu:65956 mmu:66102
- CXCL3: Original kegg element: gene;2;mmu:100039053 mmu:100039863 mmu:100504977 mmu:14825 mmu:15945 mmu:16963 mmu:17329 mmu:18829 mmu:20290 mmu:20292 mmu:20293 mmu:20295 mmu:20296 mmu:20297 mmu:20299 mmu:20300 mmu:20301 mmu:20302 mmu:20303 mmu:20304 mmu:20305 mmu:20306 mmu:20307 mmu:20308 mmu:20309 mmu:20310 mmu:20311 mmu:20312 mmu:20315 mmu:24047 mmu:541307 mmu:55985 mmu:56066 mmu:56221 mmu:56744 mmu:56838 mmu:57266 mmu:57349 mmu:65956 mmu:66102
- NCF1: Original kegg element: gene;38;mmu:17969
- GNGT1: Original kegg element: gene;18;mmu:100042311 mmu:100043318 mmu:100043507 mmu:100503710 mmu:14688 mmu:14693 mmu:14695 mmu:14696 mmu:14697 mmu:14699 mmu:14700 mmu:14701 mmu:14702 mmu:14704 mmu:14706 mmu:14707 mmu:14708 mmu:14709 mmu:14710 mmu:436049 mmu:64337 mmu:66066
- CXCL10: Original kegg element: gene;2;mmu:100039053 mmu:100039863 mmu:100504977 mmu:14825 mmu:15945 mmu:16963 mmu:17329 mmu:18829 mmu:20290 mmu:20292 mmu:20293 mmu:20295 mmu:20296 mmu:20297 mmu:20299 mmu:20300 mmu:20301 mmu:20302 mmu:20303 mmu:20304 mmu:20305 mmu:20306 mmu:20307 mmu:20308 mmu:20309 mmu:20310 mmu:20311 mmu:20312 mmu:20315 mmu:24047 mmu:541307 mmu:55985 mmu:56066 mmu:56221 mmu:56744 mmu:56838 mmu:57266 mmu:57349 mmu:65956 mmu:66102
- CCL24: Original kegg element: gene;2;mmu:100039053 mmu:100039863 mmu:100504977 mmu:14825 mmu:15945 mmu:16963 mmu:17329 mmu:18829 mmu:20290 mmu:20292 mmu:20293 mmu:20295 mmu:20296 mmu:20297 mmu:20299 mmu:20300 mmu:20301 mmu:20302 mmu:20303 mmu:20304 mmu:20305 mmu:20306 mmu:20307 mmu:20308 mmu:20309 mmu:20310 mmu:20311 mmu:20312 mmu:20315 mmu:24047 mmu:541307 mmu:55985 mmu:56066 mmu:56221 mmu:56744 mmu:56838 mmu:57266 mmu:57349 mmu:65956 mmu:66102
- GRK4: Original kegg element: gene;23;mmu:110355 mmu:14772 mmu:14773 mmu:24013 mmu:26385
- CCR6: Original kegg element: gene;1;mmu:12145 mmu:12458 mmu:12765 mmu:12766 mmu:12767 mmu:12768 mmu:12769 mmu:12770 mmu:12771 mmu:12772 mmu:12773 mmu:12774 mmu:12775 mmu:12776 mmu:12777 mmu:13051 mmu:227288 mmu:23832 mmu:80901
- CCL3 (LOC616364): Original kegg element: gene;2;mmu:100039053 mmu:100039863 mmu:100504977 mmu:14825 mmu:15945 mmu:16963 mmu:17329 mmu:18829 mmu:20290 mmu:20292 mmu:20293 mmu:20295 mmu:20296 mmu:20297 mmu:20299 mmu:20300 mmu:20301 mmu:20302 mmu:20303 mmu:20304 mmu:20305 mmu:20306 mmu:20307 mmu:20308 mmu:20309 mmu:20310 mmu:20311 mmu:20312 mmu:20315 mmu:24047 mmu:541307 mmu:55985 mmu:56066 mmu:56221 mmu:56744 mmu:56838 mmu:57266 mmu:57349 mmu:65956 mmu:66102
- AKT3: Original kegg element: gene;45;mmu:11651 mmu:11652 mmu:23797
- CCR9: Original kegg element: gene;1;mmu:12145 mmu:12458 mmu:12765 mmu:12766 mmu:12767 mmu:12768 mmu:12769 mmu:12770 mmu:12771 mmu:12772 mmu:12773 mmu:12774 mmu:12775 mmu:12776 mmu:12777 mmu:13051 mmu:227288 mmu:23832 mmu:80901
- PLCB1: Original kegg element: gene;11;mmu:18795 mmu:18796 mmu:18797 mmu:18798
- IKBKB: Original kegg element: gene;54;mmu:12675 mmu:16150 mmu:16151
- HRAS: Original kegg element: gene;46;mmu:15461 mmu:16653 mmu:18176
- CCL28: Original kegg element: gene;2;mmu:100039053 mmu:100039863 mmu:100504977 mmu:14825 mmu:15945 mmu:16963 mmu:17329 mmu:18829 mmu:20290 mmu:20292 mmu:20293 mmu:20295 mmu:20296 mmu:20297 mmu:20299 mmu:20300 mmu:20301 mmu:20302 mmu:20303 mmu:20304 mmu:20305 mmu:20306 mmu:20307 mmu:20308 mmu:20309 mmu:20310 mmu:20311 mmu:20312 mmu:20315 mmu:24047 mmu:541307 mmu:55985 mmu:56066 mmu:56221 mmu:56744 mmu:56838 mmu:57266 mmu:57349 mmu:65956 mmu:66102
- PARD3: Original kegg element: gene;35;mmu:93742
- TIAM2: Original kegg element: gene;37;mmu:21844 mmu:24001
- Ccl2: Original kegg element: gene;2;mmu:100039053 mmu:100039863 mmu:100504977 mmu:14825 mmu:15945 mmu:16963 mmu:17329 mmu:18829 mmu:20290 mmu:20292 mmu:20293 mmu:20295 mmu:20296 mmu:20297 mmu:20299 mmu:20300 mmu:20301 mmu:20302 mmu:20303 mmu:20304 mmu:20305 mmu:20306 mmu:20307 mmu:20308 mmu:20309 mmu:20310 mmu:20311 mmu:20312 mmu:20315 mmu:24047 mmu:541307 mmu:55985 mmu:56066 mmu:56221 mmu:56744 mmu:56838 mmu:57266 mmu:57349 mmu:65956 mmu:66102
- AKT1: Original kegg element: gene;45;mmu:11651 mmu:11652 mmu:23797
- CXCR1: Original kegg element: gene;1;mmu:12145 mmu:12458 mmu:12765 mmu:12766 mmu:12767 mmu:12768 mmu:12769 mmu:12770 mmu:12771 mmu:12772 mmu:12773 mmu:12774 mmu:12775 mmu:12776 mmu:12777 mmu:13051 mmu:227288 mmu:23832 mmu:80901
- Cxcl15: Original kegg element: gene;2;mmu:100039053 mmu:100039863 mmu:100504977 mmu:14825 mmu:15945 mmu:16963 mmu:17329 mmu:18829 mmu:20290 mmu:20292 mmu:20293 mmu:20295 mmu:20296 mmu:20297 mmu:20299 mmu:20300 mmu:20301 mmu:20302 mmu:20303 mmu:20304 mmu:20305 mmu:20306 mmu:20307 mmu:20308 mmu:20309 mmu:20310 mmu:20311 mmu:20312 mmu:20315 mmu:24047 mmu:541307 mmu:55985 mmu:56066 mmu:56221 mmu:56744 mmu:56838 mmu:57266 mmu:57349 mmu:65956 mmu:66102
- VAV3: Original kegg element: gene;27;mmu:22324 mmu:22325 mmu:57257
- NRAS: Original kegg element: gene;46;mmu:15461 mmu:16653 mmu:18176
- FGR: Original kegg element: gene;7;mmu:12988 mmu:14191 mmu:15162 mmu:17096 mmu:666513
- PTK2B: Original kegg element: gene;41;mmu:19229
- GNB4: Original kegg element: gene;18;mmu:100042311 mmu:100043318 mmu:100043507 mmu:100503710 mmu:14688 mmu:14693 mmu:14695 mmu:14696 mmu:14697 mmu:14699 mmu:14700 mmu:14701 mmu:14702 mmu:14704 mmu:14706 mmu:14707 mmu:14708 mmu:14709 mmu:14710 mmu:436049 mmu:64337 mmu:66066
- WAS: Original kegg element: gene;33;mmu:22376 mmu:73178
- CCL19: Original kegg element: gene;2;mmu:100039053 mmu:100039863 mmu:100504977 mmu:14825 mmu:15945 mmu:16963 mmu:17329 mmu:18829 mmu:20290 mmu:20292 mmu:20293 mmu:20295 mmu:20296 mmu:20297 mmu:20299 mmu:20300 mmu:20301 mmu:20302 mmu:20303 mmu:20304 mmu:20305 mmu:20306 mmu:20307 mmu:20308 mmu:20309 mmu:20310 mmu:20311 mmu:20312 mmu:20315 mmu:24047 mmu:541307 mmu:55985 mmu:56066 mmu:56221 mmu:56744 mmu:56838 mmu:57266 mmu:57349 mmu:65956 mmu:66102
- PRKCZ: Original kegg element: gene;36;mmu:18762
- CCL25: Original kegg element: gene;2;mmu:100039053 mmu:100039863 mmu:100504977 mmu:14825 mmu:15945 mmu:16963 mmu:17329 mmu:18829 mmu:20290 mmu:20292 mmu:20293 mmu:20295 mmu:20296 mmu:20297 mmu:20299 mmu:20300 mmu:20301 mmu:20302 mmu:20303 mmu:20304 mmu:20305 mmu:20306 mmu:20307 mmu:20308 mmu:20309 mmu:20310 mmu:20311 mmu:20312 mmu:20315 mmu:24047 mmu:541307 mmu:55985 mmu:56066 mmu:56221 mmu:56744 mmu:56838 mmu:57266 mmu:57349 mmu:65956 mmu:66102
- MAPK3: Original kegg element: gene;44;mmu:26413 mmu:26417
- ADCY3: Original kegg element: gene;30;mmu:104110 mmu:104111 mmu:11512 mmu:11513 mmu:11514 mmu:11515 mmu:210044 mmu:224129 mmu:432530
- GRK1: Original kegg element: gene;23;mmu:110355 mmu:14772 mmu:14773 mmu:24013 mmu:26385
- ADCY4: Original kegg element: gene;30;mmu:104110 mmu:104111 mmu:11512 mmu:11513 mmu:11514 mmu:11515 mmu:210044 mmu:224129 mmu:432530
- ADCY8: Original kegg element: gene;30;mmu:104110 mmu:104111 mmu:11512 mmu:11513 mmu:11514 mmu:11515 mmu:210044 mmu:224129 mmu:432530
- Gm3785: Original kegg element: gene;18;mmu:100042311 mmu:100043318 mmu:100043507 mmu:100503710 mmu:14688 mmu:14693 mmu:14695 mmu:14696 mmu:14697 mmu:14699 mmu:14700 mmu:14701 mmu:14702 mmu:14704 mmu:14706 mmu:14707 mmu:14708 mmu:14709 mmu:14710 mmu:436049 mmu:64337 mmu:66066
- GNG13: Original kegg element: gene;18;mmu:100042311 mmu:100043318 mmu:100043507 mmu:100503710 mmu:14688 mmu:14693 mmu:14695 mmu:14696 mmu:14697 mmu:14699 mmu:14700 mmu:14701 mmu:14702 mmu:14704 mmu:14706 mmu:14707 mmu:14708 mmu:14709 mmu:14710 mmu:436049 mmu:64337 mmu:66066
- Jak-STAT signaling pathway: Original kegg element: map;26;path:mmu04630
- Rhoa: Original kegg element: gene;9;mmu:11848 mmu:433749
- ELMO1: Original kegg element: gene;21;mmu:140580
- c-C motif chemokine 12-like: Original kegg element: gene;2;mmu:100039053 mmu:100039863 mmu:100504977 mmu:14825 mmu:15945 mmu:16963 mmu:17329 mmu:18829 mmu:20290 mmu:20292 mmu:20293 mmu:20295 mmu:20296 mmu:20297 mmu:20299 mmu:20300 mmu:20301 mmu:20302 mmu:20303 mmu:20304 mmu:20305 mmu:20306 mmu:20307 mmu:20308 mmu:20309 mmu:20310 mmu:20311 mmu:20312 mmu:20315 mmu:24047 mmu:541307 mmu:55985 mmu:56066 mmu:56221 mmu:56744 mmu:56838 mmu:57266 mmu:57349 mmu:65956 mmu:66102
- HCK: Original kegg element: gene;7;mmu:12988 mmu:14191 mmu:15162 mmu:17096 mmu:666513
- CXCL13: Original kegg element: gene;2;mmu:100039053 mmu:100039863 mmu:100504977 mmu:14825 mmu:15945 mmu:16963 mmu:17329 mmu:18829 mmu:20290 mmu:20292 mmu:20293 mmu:20295 mmu:20296 mmu:20297 mmu:20299 mmu:20300 mmu:20301 mmu:20302 mmu:20303 mmu:20304 mmu:20305 mmu:20306 mmu:20307 mmu:20308 mmu:20309 mmu:20310 mmu:20311 mmu:20312 mmu:20315 mmu:24047 mmu:541307 mmu:55985 mmu:56066 mmu:56221 mmu:56744 mmu:56838 mmu:57266 mmu:57349 mmu:65956 mmu:66102
- GNAI1: Original kegg element: gene;17;mmu:14677 mmu:14678 mmu:14679
- NFKBIA: Original kegg element: gene;55;mmu:18035 mmu:18036
- STAT3: Original kegg element: gene;43;mmu:20846 mmu:20847 mmu:20848 mmu:20851
- CXCR5: Original kegg element: gene;1;mmu:12145 mmu:12458 mmu:12765 mmu:12766 mmu:12767 mmu:12768 mmu:12769 mmu:12770 mmu:12771 mmu:12772 mmu:12773 mmu:12774 mmu:12775 mmu:12776 mmu:12777 mmu:13051 mmu:227288 mmu:23832 mmu:80901
- CCL26: Original kegg element: gene;2;mmu:100039053 mmu:100039863 mmu:100504977 mmu:14825 mmu:15945 mmu:16963 mmu:17329 mmu:18829 mmu:20290 mmu:20292 mmu:20293 mmu:20295 mmu:20296 mmu:20297 mmu:20299 mmu:20300 mmu:20301 mmu:20302 mmu:20303 mmu:20304 mmu:20305 mmu:20306 mmu:20307 mmu:20308 mmu:20309 mmu:20310 mmu:20311 mmu:20312 mmu:20315 mmu:24047 mmu:541307 mmu:55985 mmu:56066 mmu:56221 mmu:56744 mmu:56838 mmu:57266 mmu:57349 mmu:65956 mmu:66102
- ADCY9: Original kegg element: gene;30;mmu:104110 mmu:104111 mmu:11512 mmu:11513 mmu:11514 mmu:11515 mmu:210044 mmu:224129 mmu:432530
- MAP2K1: Original kegg element: gene;47;mmu:26395
- PRKCD: Original kegg element: gene;34;mmu:18751 mmu:18753
- GNB2: Original kegg element: gene;18;mmu:100042311 mmu:100043318 mmu:100043507 mmu:100503710 mmu:14688 mmu:14693 mmu:14695 mmu:14696 mmu:14697 mmu:14699 mmu:14700 mmu:14701 mmu:14702 mmu:14704 mmu:14706 mmu:14707 mmu:14708 mmu:14709 mmu:14710 mmu:436049 mmu:64337 mmu:66066
- CCL5: Original kegg element: gene;2;mmu:100039053 mmu:100039863 mmu:100504977 mmu:14825 mmu:15945 mmu:16963 mmu:17329 mmu:18829 mmu:20290 mmu:20292 mmu:20293 mmu:20295 mmu:20296 mmu:20297 mmu:20299 mmu:20300 mmu:20301 mmu:20302 mmu:20303 mmu:20304 mmu:20305 mmu:20306 mmu:20307 mmu:20308 mmu:20309 mmu:20310 mmu:20311 mmu:20312 mmu:20315 mmu:24047 mmu:541307 mmu:55985 mmu:56066 mmu:56221 mmu:56744 mmu:56838 mmu:57266 mmu:57349 mmu:65956 mmu:66102
- NFKBIB: Original kegg element: gene;55;mmu:18035 mmu:18036
- GRK5: Original kegg element: gene;23;mmu:110355 mmu:14772 mmu:14773 mmu:24013 mmu:26385
- RAP1B: Original kegg element: gene;32;mmu:109905 mmu:215449
- ARRB1: Original kegg element: gene;24;mmu:109689 mmu:216869
- IKBKG: Original kegg element: gene;54;mmu:12675 mmu:16150 mmu:16151
- ADCY1: Original kegg element: gene;30;mmu:104110 mmu:104111 mmu:11512 mmu:11513 mmu:11514 mmu:11515 mmu:210044 mmu:224129 mmu:432530
- CCL20: Original kegg element: gene;2;mmu:100039053 mmu:100039863 mmu:100504977 mmu:14825 mmu:15945 mmu:16963 mmu:17329 mmu:18829 mmu:20290 mmu:20292 mmu:20293 mmu:20295 mmu:20296 mmu:20297 mmu:20299 mmu:20300 mmu:20301 mmu:20302 mmu:20303 mmu:20304 mmu:20305 mmu:20306 mmu:20307 mmu:20308 mmu:20309 mmu:20310 mmu:20311 mmu:20312 mmu:20315 mmu:24047 mmu:541307 mmu:55985 mmu:56066 mmu:56221 mmu:56744 mmu:56838 mmu:57266 mmu:57349 mmu:65956 mmu:66102
- GNG3: Original kegg element: gene;18;mmu:100042311 mmu:100043318 mmu:100043507 mmu:100503710 mmu:14688 mmu:14693 mmu:14695 mmu:14696 mmu:14697 mmu:14699 mmu:14700 mmu:14701 mmu:14702 mmu:14704 mmu:14706 mmu:14707 mmu:14708 mmu:14709 mmu:14710 mmu:436049 mmu:64337 mmu:66066
- ADCY6: Original kegg element: gene;30;mmu:104110 mmu:104111 mmu:11512 mmu:11513 mmu:11514 mmu:11515 mmu:210044 mmu:224129 mmu:432530
- PIK3CG: Original kegg element: gene;10;mmu:18706 mmu:18707 mmu:18708 mmu:18709 mmu:18710 mmu:30955 mmu:320207 mmu:74769
References:
- https://www.genome.jp/dbget-bin/www_bget?pathway:map04062. KEGG Pathway map04062